Ectoine biosynthesis in Mesorhizobium neociceri

Class: Amine and polyamine biosynthesis. Proteins placed by automatic annotation (unreviewed entries).

Sub-pathway: L-ectoine from L-aspartate 4-semialdehyde
Step 1 of 3: diaminobutyrate--2-oxoglutarate transaminase (EC 2.6.1.76). Genes: ectB (H0241_26650, A0A838BB50)
  L-2,4-diaminobutanoate + 2-oxoglutarate = L-aspartate 4-semialdehyde + L-glutamate [RHEA:11160]
Step 3 of 3: ectoine synthase (EC 4.2.1.108). Genes: H0241_12315 (A0A838B4L9)
  (2S)-4-acetamido-2-aminobutanoate = L-ectoine + H2O [RHEA:17281]
